One subsystem of Gemmobacter-aquarius (paromita98/RECONSTRUCTION-OF-GENOME-SCALE-METABOLIC-MODEL), a genome-scale metabolic model of Paragemmobacter aquarius: 15 reactions and 7 genes.

1. Acetyl-CoA:acetyl-CoA C-acetyltransferase, EC 2.3.1.9
   2 Acetyl-CoA <=> CoA + Acetoacetyl-CoA  (cytosol)
   Genes: NZ_CP028918_1_103069_101873 or NZ_CP028918_1_300559_301755 or NZ_CP028918_1_3120854_3119691 or NZ_CP028918_1_3271499_3272707

2. (R)-3-Hydroxybutanoyl-CoA:NADP+ oxidoreductase, EC 1.1.1.36
   H+ + NADPH + Acetoacetyl-CoA => NADP + (R)-3-Hydroxybutanoyl-CoA  (cytosol)
   Genes: NZ_CP028918_1_3273665_3275830

3. (3R)-3-Hydroxybutanoyl-CoA hydro-lyase, EC 4.2.1.55
   (R)-3-Hydroxybutanoyl-CoA <=> H2O + Crotonyl-CoA  (cytosol)

4. (S)-3-Hydroxybutanoyl-CoA hydro-lyase, EC 4.2.1.55
   (S)-3-Hydroxybutyryl-CoA <=> H2O + Crotonyl-CoA  (cytosol)

5. rxn03874, EC 4.2.1.55
   H2O + H+ + Crotonyl-CoA <=> 3-Hydroxybutanoyl-CoA  (cytosol)

6. ethylmalonyl-CoA:NADP+ oxidoreductase (decarboxylating), EC 1.3.1.85
   5 H+ + CO2 + NADPH + Crotonyl-CoA => NADP + Ethylmalonyl-CoA  (cytosol)
   Genes: NZ_CP028918_1_2655727_2654456

7. (S)-3-Hydroxybutanoyl-CoA:NADP+ oxidoreductase, EC 1.1.1.36
   2 H+ + NADPH + Acetoacetyl-CoA => NADP + 3-Hydroxybutanoyl-CoA  (cytosol)
   Genes: NZ_CP028918_1_3273665_3275830 or NZ_CP028918_1_375209_374370

8. 3_Hydroxybutyryl_CoA_reductase, EC 1.1.1.36
   NAD + M_3_Hydroxybutyryl_CoA <=> 2 H+ + NADH + Acetoacetyl-CoA  (cytosol)
   Genes: NZ_CP028918_1_3273665_3275830

9. butanoyl-CoA:acetyl-CoA C-butanoyltransferase, EC 2.3.1.9, 2.3.1.16
   Acetyl-CoA + Butyryl-CoA <=> CoA + 3-Oxohexanoyl-CoA  (cytosol)

10. (3R)-3-Hydroxyacyl-CoA:NADP+ oxidoreductase, EC 1.1.1.36
   H+ + NADPH + 3-Oxohexanoyl-CoA <=> NADP + (R)-Hydroxyhexanoyl-CoA  (cytosol)
   Genes: NZ_CP028918_1_3273665_3275830

11. (3R)-3-Hydroxyacyl-CoA:NADP+ oxidoreductase, EC 1.1.1.36
   NADP + (R)-3-Hydroxyacyl-CoA <=> H+ + NADPH + 3-Oxoacyl-CoA  (cytosol)
   Genes: NZ_CP028918_1_3273665_3275830

12. (3R)-3-Hydroxyacyl-CoA:NADP+ oxidoreductase, EC 1.1.1.36
   H+ + NADPH + 3-Oxodecanoyl-CoA <=> NADP + (R)-Hydroxydecanoyl-CoA  (cytosol)
   Genes: NZ_CP028918_1_3273665_3275830

13. (R)-Hydroxyacyl-CoA:NADP oxidoreductase, EC 1.1.1.36
   H+ + NADPH + 3-Oxododecanoyl-CoA <=> NADP + (R)-3-Hydroxydodecanoyl-CoA  (cytosol)
   Genes: NZ_CP028918_1_3273665_3275830

14. (3R)-3-Hydroxyacyl-CoA:NADP+ oxidoreductase, EC 1.1.1.36
   H+ + NADPH + 3-Oxotetradecanoyl-CoA <=> NADP + (R)-3-hydroxytetradecanoyl-coa  (cytosol)
   Genes: NZ_CP028918_1_3273665_3275830

15. (3R)-3-Hydroxyacyl-CoA:NADP+ oxidoreductase, EC 1.1.1.36
   H+ + NADPH + 3-Oxooctanoyl-CoA <=> NADP + (R)-Hydroxyoctanoyl-CoA  (cytosol)
   Genes: NZ_CP028918_1_3273665_3275830

Subsystem: PWY-8425